Ascorbate and aldarate metabolism - Paenibacillus konkukensis
KEGG pathway pkp00053
Organism: Paenibacillus konkukensis (Prokaryotes > Bacteria > Bacilli > Paenibacillus)
The steps and any description are KEGG's general ones. This genome's genes are matched to them by orthology.
Class: Metabolism > Carbohydrate metabolism

Ascorbate degradation, ascorbate => D-xylulose-5P (module M00550, partly present)
1. Ascorbate => L-Ascorbate 6-phosphate. Protein N(pi)-phospho-L-histidine + Ascorbate <=> Protein histidine + L-Ascorbate 6-phosphate (R07671, EC 2.7.1.194). Catalysed by ascorbate PTS system EIIA or EIIAB component: ulaC (SK3146_05450); ascorbate PTS system EIIB component: ulaB (SK3146_05451); ascorbate PTS system EIIC component: ulaA (SK3146_05452).
2. L-Ascorbate 6-phosphate => 3-Dehydro-L-gulonate 6-phosphate. Reaction R07677. No gene is listed for this step.
3. 3-Dehydro-L-gulonate 6-phosphate => L-Xylulose 5-phosphate. Reaction R07125. No gene is listed for this step.
4. L-Xylulose 5-phosphate => L-Ribulose 5-phosphate. L-Ribulose 5-phosphate <=> L-Xylulose 5-phosphate (R03244, EC 5.1.3.22). Catalysed by L-ribulose-5-phosphate 3-epimerase: iolE_4 (SK3146_02621).
5. L-Ribulose 5-phosphate <=> D-Xylulose 5-phosphate (R05850, EC 5.1.3.4). Catalysed by L-ribulose-5-phosphate 4-epimerase: ulaF (SK3146_01281).

Further reactions
- beta-D-Glucuronoside => D-Glucuronate. H2O + beta-D-Glucuronoside <=> D-Glucuronate + Alcohol (R01478, EC 3.2.1.31). Catalysed by beta-glucuronidase: uidA_1 (SK3146_00026), uidA_6 (SK3146_02015).
- D-Glucarate <=> 5-Dehydro-4-deoxy-D-glucarate. D-Glucarate <=> 5-Dehydro-4-deoxy-D-glucarate + H2O (R02752, EC 4.2.1.40). Catalysed by glucarate dehydratase: gudD (SK3146_03429).
- 5-Dehydro-4-deoxy-D-glucarate <=> 2,5-Dioxopentanoate. 5-Dehydro-4-deoxy-D-glucarate <=> 2,5-Dioxopentanoate + H2O + CO2 (R02279, EC 4.2.1.41). Catalysed by 5-dehydro-4-deoxyglucarate dehydratase: SK3146_03431.
- D-Glucarate <=> 2-Dehydro-3-deoxy-D-glucarate. D-Glucarate <=> 2-Dehydro-3-deoxy-D-glucarate + H2O (R08056, EC 4.2.1.40). Catalysed by glucarate dehydratase: gudD.
- D-Arabinonate <=> 2-Dehydro-3-deoxy-D-xylonate. D-Arabinonate <=> 2-Dehydro-3-deoxy-D-xylonate + H2O (R03032, EC 4.2.1.5). Catalysed by D-arabinonate dehydratase: mdlA (SK3146_01350).
- 2-Dehydro-3-deoxy-D-xylonate <=> 2,5-Dioxopentanoate. 2-Dehydro-3-deoxy-D-xylonate <=> 2,5-Dioxopentanoate + H2O (R09186, EC 4.2.1.141). Catalysed by 2-dehydro-3-deoxy-D-arabinonate dehydratase: SK3146_02091.
- D-Galactarate <=> 5-Dehydro-4-deoxy-D-glucarate. D-Galactarate <=> 5-Dehydro-4-deoxy-D-glucarate + H2O (R05608, EC 4.2.1.42). Catalysed by galactarate dehydratase: garD (SK3146_02159).
